LPS lipid A biosynthesis in Neobacillus cucumis

Class: Bacterial outer membrane biogenesis. Proteins placed by automatic annotation (unreviewed entries).

Member: glucosamine-1-phosphate N-acetyltransferase (EC 2.3.1.157); UDP-N-acetylglucosamine diphosphorylase (EC 2.7.7.23). Genes: glmU (CVD27_14610, A0A2N5HD87)
  alpha-D-glucosamine 1-phosphate + acetyl-CoA = N-acetyl-alpha-D-glucosamine 1-phosphate + CoA + H(+) [RHEA:13725]
  N-acetyl-alpha-D-glucosamine 1-phosphate + UTP + H(+) = UDP-N-acetyl-alpha-D-glucosamine + diphosphate [RHEA:13509]
